# Fatty acid degradation - Spirosoma pollinicola
KEGG pathway spir00071
Organism: Spirosoma pollinicola (Prokaryotes > Bacteria > Bacteroidota > Spirosoma)
The steps and any description are KEGG's general ones. This genome's genes are matched to them by orthology.
Class: Metabolism > Lipid metabolism

beta-Oxidation (module M00087, complete in this genome)
Step 1: Palmitoyl-CoA => trans-Hexadec-2-enoyl-CoA. Palmitoyl-CoA + FAD <=> trans-Hexadec-2-enoyl-CoA + FADH2 (R01279, EC 1.3.8.7). Catalysed by acyl-CoA dehydrogenase: CWM47_19425.
Step 2: trans-Hexadec-2-enoyl-CoA <=> (S)-3-Hydroxyhexadecanoyl-CoA. (S)-3-Hydroxyhexadecanoyl-CoA <=> trans-Hexadec-2-enoyl-CoA + H2O (R04738, EC 4.2.1.17). Catalysed by 3-hydroxyacyl-CoA dehydrogenase / enoyl-CoA hydratase / 3-hydroxybutyryl-CoA epimerase: CWM47_26760.
Step 3: (S)-3-Hydroxyhexadecanoyl-CoA <=> 3-Oxopalmitoyl-CoA. (S)-3-Hydroxyhexadecanoyl-CoA + NAD+ <=> 3-Oxopalmitoyl-CoA + NADH + H+ (R04737, EC 1.1.1.35). Catalysed by 3-hydroxyacyl-CoA dehydrogenase / enoyl-CoA hydratase / 3-hydroxybutyryl-CoA epimerase: CWM47_26760; 3-hydroxyacyl-CoA dehydrogenase: CWM47_05140.
Step 4: 3-Oxopalmitoyl-CoA <=> Tetradecanoyl-CoA + Acetyl-CoA. Tetradecanoyl-CoA + Acetyl-CoA <=> CoA + 3-Oxopalmitoyl-CoA (R03991, EC 2.3.1.16). Catalysed by acetyl-CoA acyltransferase: CWM47_11355.
Step 5: Tetradecanoyl-CoA => trans-Tetradec-2-enoyl-CoA. Tetradecanoyl-CoA + FAD <=> trans-Tetradec-2-enoyl-CoA + FADH2 (R03990, EC 1.3.8.7). Catalysed by acyl-CoA dehydrogenase: CWM47_19425.
Step 6: trans-Tetradec-2-enoyl-CoA <=> (S)-3-Hydroxytetradecanoyl-CoA. (S)-3-Hydroxytetradecanoyl-CoA <=> trans-Tetradec-2-enoyl-CoA + H2O (R04740, EC 4.2.1.17). Catalysed by 3-hydroxyacyl-CoA dehydrogenase / enoyl-CoA hydratase / 3-hydroxybutyryl-CoA epimerase: CWM47_26760.
Step 7: (S)-3-Hydroxytetradecanoyl-CoA <=> 3-Oxotetradecanoyl-CoA. (S)-3-Hydroxytetradecanoyl-CoA + NAD+ <=> 3-Oxotetradecanoyl-CoA + NADH (R04739, EC 1.1.1.35). Catalysed by 3-hydroxyacyl-CoA dehydrogenase / enoyl-CoA hydratase / 3-hydroxybutyryl-CoA epimerase: CWM47_26760; 3-hydroxyacyl-CoA dehydrogenase: CWM47_05140.
Step 8: 3-Oxotetradecanoyl-CoA <=> Lauroyl-CoA + Acetyl-CoA. Lauroyl-CoA + Acetyl-CoA <=> CoA + 3-Oxotetradecanoyl-CoA (R03858, EC 2.3.1.16). Catalysed by acetyl-CoA acyltransferase: CWM47_11355.
Step 9: Lauroyl-CoA => 2-trans-Dodecenoyl-CoA. Lauroyl-CoA + FAD <=> 2-trans-Dodecenoyl-CoA + FADH2 (R03857, EC 1.3.8.7). Catalysed by acyl-CoA dehydrogenase: CWM47_19425.
Step 10: 2-trans-Dodecenoyl-CoA <=> (S)-3-Hydroxydodecanoyl-CoA. (S)-3-Hydroxydodecanoyl-CoA <=> 2-trans-Dodecenoyl-CoA + H2O (R04170, EC 4.2.1.17). Catalysed by 3-hydroxyacyl-CoA dehydrogenase / enoyl-CoA hydratase / 3-hydroxybutyryl-CoA epimerase: CWM47_26760.
Step 11: (S)-3-Hydroxydodecanoyl-CoA <=> 3-Oxododecanoyl-CoA. (S)-3-Hydroxydodecanoyl-CoA + NAD+ <=> 3-Oxododecanoyl-CoA + NADH + H+ (R04741, EC 1.1.1.35). Catalysed by 3-hydroxyacyl-CoA dehydrogenase / enoyl-CoA hydratase / 3-hydroxybutyryl-CoA epimerase: CWM47_26760; 3-hydroxyacyl-CoA dehydrogenase: CWM47_05140.
Step 12: 3-Oxododecanoyl-CoA <=> Decanoyl-CoA + Acetyl-CoA. Decanoyl-CoA + Acetyl-CoA <=> CoA + 3-Oxododecanoyl-CoA (R04742, EC 2.3.1.16). Catalysed by acetyl-CoA acyltransferase: CWM47_11355.
Step 13: Decanoyl-CoA => trans-Dec-2-enoyl-CoA. Decanoyl-CoA + FAD <=> trans-Dec-2-enoyl-CoA + FADH2 (R04754, EC 1.3.8.7). Catalysed by acyl-CoA dehydrogenase: CWM47_19425.
Step 14: trans-Dec-2-enoyl-CoA <=> (S)-Hydroxydecanoyl-CoA. (S)-Hydroxydecanoyl-CoA <=> trans-Dec-2-enoyl-CoA + H2O (R04744, EC 4.2.1.17). Catalysed by 3-hydroxyacyl-CoA dehydrogenase / enoyl-CoA hydratase / 3-hydroxybutyryl-CoA epimerase: CWM47_26760.
Step 15: (S)-Hydroxydecanoyl-CoA <=> 3-Oxodecanoyl-CoA. (S)-Hydroxydecanoyl-CoA + NAD+ <=> 3-Oxodecanoyl-CoA + NADH + H+ (R04743, EC 1.1.1.35). Catalysed by 3-hydroxyacyl-CoA dehydrogenase: CWM47_05140.
Step 16: 3-Oxodecanoyl-CoA <=> Octanoyl-CoA + Acetyl-CoA. Octanoyl-CoA + Acetyl-CoA <=> CoA + 3-Oxodecanoyl-CoA (R03778, EC 2.3.1.16). Catalysed by acetyl-CoA acyltransferase: CWM47_11355.
Step 17: Octanoyl-CoA => trans-Oct-2-enoyl-CoA. Octanoyl-CoA + FAD <=> trans-Oct-2-enoyl-CoA + FADH2 (R03777, EC 1.3.8.7). Catalysed by acyl-CoA dehydrogenase: CWM47_19425.
Step 18: trans-Oct-2-enoyl-CoA <=> (S)-3-Hydroxyoctanoyl-CoA. (S)-3-Hydroxyoctanoyl-CoA <=> trans-Oct-2-enoyl-CoA + H2O (R04746, EC 4.2.1.17). Catalysed by 3-hydroxyacyl-CoA dehydrogenase / enoyl-CoA hydratase / 3-hydroxybutyryl-CoA epimerase: CWM47_26760.
Step 19: (S)-3-Hydroxyoctanoyl-CoA <=> 3-Oxooctanoyl-CoA. (S)-3-Hydroxyoctanoyl-CoA + NAD+ <=> 3-Oxooctanoyl-CoA + NADH + H+ (R04745, EC 1.1.1.35). Catalysed by 3-hydroxyacyl-CoA dehydrogenase / enoyl-CoA hydratase / 3-hydroxybutyryl-CoA epimerase: CWM47_26760; 3-hydroxyacyl-CoA dehydrogenase: CWM47_05140.
Step 20: 3-Oxooctanoyl-CoA <=> Hexanoyl-CoA + Acetyl-CoA. Hexanoyl-CoA + Acetyl-CoA <=> CoA + 3-Oxooctanoyl-CoA (R04747, EC 2.3.1.16). Catalysed by acetyl-CoA acyltransferase: CWM47_11355.
Step 21: Hexanoyl-CoA => trans-Hex-2-enoyl-CoA. Hexanoyl-CoA + FAD <=> trans-Hex-2-enoyl-CoA + FADH2 (R04751, EC 1.3.8.7). Catalysed by acyl-CoA dehydrogenase: CWM47_19425.
Step 22: trans-Hex-2-enoyl-CoA <=> (S)-Hydroxyhexanoyl-CoA. (S)-Hydroxyhexanoyl-CoA <=> trans-Hex-2-enoyl-CoA + H2O (R04749, EC 4.2.1.17). Catalysed by 3-hydroxyacyl-CoA dehydrogenase / enoyl-CoA hydratase / 3-hydroxybutyryl-CoA epimerase: CWM47_26760.
Step 23: (S)-Hydroxyhexanoyl-CoA <=> 3-Oxohexanoyl-CoA. (S)-Hydroxyhexanoyl-CoA + NAD+ <=> 3-Oxohexanoyl-CoA + NADH + H+ (R04748, EC 1.1.1.35). Catalysed by 3-hydroxyacyl-CoA dehydrogenase / enoyl-CoA hydratase / 3-hydroxybutyryl-CoA epimerase: CWM47_26760; 3-hydroxyacyl-CoA dehydrogenase: CWM47_05140.
Step 24: 3-Oxohexanoyl-CoA <=> Butanoyl-CoA + Acetyl-CoA. Acetyl-CoA + Butanoyl-CoA <=> CoA + 3-Oxohexanoyl-CoA (R01177, EC 2.3.1.16, 2.3.1.9). Catalysed by acetyl-CoA C-acetyltransferase: CWM47_00030, CWM47_26765; acetyl-CoA acyltransferase: CWM47_11355.
Step 25: Butanoyl-CoA => Crotonoyl-CoA. Butanoyl-CoA + FAD <=> FADH2 + Crotonoyl-CoA (R01175, EC 1.3.8.7). Catalysed by acyl-CoA dehydrogenase: CWM47_19425.
Step 26: Crotonoyl-CoA <=> (S)-3-Hydroxybutanoyl-CoA. (S)-3-Hydroxybutanoyl-CoA <=> Crotonoyl-CoA + H2O (R03026, EC 4.2.1.17). Catalysed by 3-hydroxyacyl-CoA dehydrogenase / enoyl-CoA hydratase / 3-hydroxybutyryl-CoA epimerase: CWM47_26760.
Step 27: (S)-3-Hydroxybutanoyl-CoA <=> Acetoacetyl-CoA. (S)-3-Hydroxybutanoyl-CoA + NAD+ <=> Acetoacetyl-CoA + NADH + H+ (R01975, EC 1.1.1.35). Catalysed by 3-hydroxyacyl-CoA dehydrogenase / enoyl-CoA hydratase / 3-hydroxybutyryl-CoA epimerase: CWM47_26760; 3-hydroxyacyl-CoA dehydrogenase: CWM47_05140.
Step 28: Acetoacetyl-CoA <=> Acetyl-CoA. 2 Acetyl-CoA <=> CoA + Acetoacetyl-CoA (R00238, EC 2.3.1.16, 2.3.1.9). Catalysed by acetyl-CoA C-acetyltransferase: CWM47_00030, CWM47_26765; acetyl-CoA acyltransferase: CWM47_11355.

Further reactions
  Hexadecanoic acid <=> Palmitoyl-CoA. ATP + Hexadecanoic acid + CoA <=> AMP + Palmitoyl-CoA + Diphosphate (R01280, EC 6.2.1.3). Catalysed by long-chain-fatty-acid---CoA ligase: CWM47_16120, CWM47_19840, CWM47_22855.
  (S)-3-Hydroxybutanoyl-CoA <=> (R)-3-Hydroxybutanoyl-CoA (R03276, EC 5.1.2.3). Catalysed by 3-hydroxyacyl-CoA dehydrogenase / enoyl-CoA hydratase / 3-hydroxybutyryl-CoA epimerase: CWM47_26760.
  Glutaryl-CoA => Crotonoyl-CoA. Glutaryl-CoA + FAD <=> FADH2 + Crotonoyl-CoA + CO2 (R02487, EC 1.3.8.6). Catalysed by glutaryl-CoA dehydrogenase: CWM47_30260.
  Aldehyde <=> Fatty acid. Aldehyde + NAD+ + H2O <=> Fatty acid + NADH + H+ (R00631, EC 1.2.1.3). Catalysed by aldehyde dehydrogenase (NAD+): CWM47_14060.

Modules complete in this genome
  beta-Oxidation, acyl-CoA synthesis (M00086)
  beta-Oxidation (M00087)
